MapMan bin: Photosynthesis > photophosphorylation > photosystem II > assembly > HCF244-OHP assembly factor complex > scaffold component HCF244
Species: Saccharum spontaneum
Database: MapMan bin assignment (PLAZA 5.0)
Identifier: 1.1.1.3.7.1
Parent bin: Photosynthesis > photophosphorylation > photosystem II > assembly > HCF244-OHP assembly factor complex

Genes assigned to this bin (3):
- Sspon.06G0020740-3D
- Sspon.06G0020740-2C
- Sspon.06G0020740-1B
